Organism: Setaria italica
Source: MapMan bin assignment (PLAZA 5.0)

Genes assigned to this bin (33):
Seita.2G137700, Seita.5G119400, Seita.3G240500, Seita.4G047700, Seita.6G253100, Seita.9G282200, Seita.5G408700, Seita.3G120000, Seita.7G331700, Seita.9G443300, Seita.9G539500, Seita.9G149300, Seita.6G138500, Seita.5G271800, Seita.2G373900, Seita.9G470000, Seita.7G273900, Seita.9G170000, Seita.1G369600, Seita.5G334600, Seita.5G088000, Seita.9G539400, Seita.5G364600, Seita.9G061700, Seita.9G168800,
Seita.9G356100, Seita.5G002200, Seita.2G186800, Seita.3G280000, Seita.2G038300, Seita.8G019200, Seita.3G045800, Seita.6G214900

MapMan bin: RNA biosynthesis > transcriptional regulation > transcription factor (AS2/LOB)
Identifier: 15.5.24
Parent bin: RNA biosynthesis > transcriptional regulation
